N(7)-methylguanine-tRNA biosynthesis in Leucobacter luti

Class: tRNA modification. Proteins placed by automatic annotation (unreviewed entries).

Member: tRNA (guanine(46)-N(7))-methyltransferase (EC 2.1.1.33). Genes: trmB (EV139_0357, A0A4Q7U4K2), trmB (EDF62_2272, A0A4R6RXD6)
  guanosine(46) in tRNA + S-adenosyl-L-methionine = N(7)-methylguanosine(46) in tRNA + S-adenosyl-L-homocysteine [RHEA:42708]
